MapMan bin: Cytoskeleton organisation > microfilament network > actin polymerisation > SCAR/WAVE ARP2/3-activating complex > component PIROGI
Species: Lolium perenne
Database: MapMan bin assignment (PLAZA 5.0)
Identifier: 20.2.2.2.1
Parent bin: Cytoskeleton organisation > microfilament network > actin polymerisation > SCAR/WAVE ARP2/3-activating complex

Genes assigned to this bin (1):
- V3.Lp_chr4_0G26666
